Organism: Phreatobacter cathodiphilus. Proteins placed by automatic annotation (unreviewed entries).

Sub-pathway: L-histidine from 5-phospho-alpha-D-ribose 1-diphosphate
Step 1 of 9: ATP phosphoribosyltransferase (EC 2.4.2.17). Genes: C6569_21465 (A0A2S0NH35)
  1-(5-phospho-beta-D-ribosyl)-ATP + diphosphate = 5-phospho-alpha-D-ribose 1-diphosphate + ATP [RHEA:18473]
Step 2 of 9: phosphoribosyl-ATP diphosphatase (EC 3.6.1.31). Genes: hisE (C6569_15730, A0A2S0NE02), hisE (C6569_17310, A0A2S0NEV9)
  1-(5-phospho-beta-D-ribosyl)-ATP + H2O = 1-(5-phospho-beta-D-ribosyl)-5'-AMP + diphosphate + H(+) [RHEA:22828]
Step 3 of 9: phosphoribosyl-AMP cyclohydrolase (EC 3.5.4.19); phosphoribosyl-ATP diphosphatase (EC 3.6.1.31). Genes: hisI (C6569_09925, A0A2S0NBN1)
  1-(5-phospho-beta-D-ribosyl)-5'-AMP + H2O = 1-(5-phospho-beta-D-ribosyl)-5-[(5-phospho-beta-D-ribosylamino)methylideneamino]imidazole-4-carboxamide [RHEA:20049]
  1-(5-phospho-beta-D-ribosyl)-ATP + H2O = 1-(5-phospho-beta-D-ribosyl)-5'-AMP + diphosphate + H(+) [RHEA:22828]
Step 4 of 9: 1-(5-phosphoribosyl)-5-[(5-phosphoribosylamino)methylideneamino]imidazole-4-carboxamide isomerase (EC 5.3.1.16). Genes: hisA (C6569_19325, A0A2S0NGH5)
  1-(5-phospho-beta-D-ribosyl)-5-[(5-phospho-beta-D-ribosylamino)methylideneamino]imidazole-4-carboxamide = 5-[(5-phospho-1-deoxy-D-ribulos-1-ylimino)methylamino]-1-(5-phospho-beta-D-ribosyl)imidazole-4-carboxamide [RHEA:15469]
Step 5 of 9: imidazole glycerol-phosphate synthase (EC 4.3.2.10). Genes: hisF (C6569_19335, A0A2S0NGK2)
  5-[(5-phospho-1-deoxy-D-ribulos-1-ylimino)methylamino]-1-(5-phospho-beta-D-ribosyl)imidazole-4-carboxamide + L-glutamine = D-erythro-1-(imidazol-4-yl)glycerol 3-phosphate + 5-amino-1-(5-phospho-beta-D-ribosyl)imidazole-4-carboxamide + L-glutamate + H(+) [RHEA:24793]
Step 5 of 9: imidazole glycerol-phosphate synthase (EC 4.3.2.10); glutaminase (EC 3.5.1.2). Genes: hisH (C6569_19320, A0A2S0NFS9)
  5-[(5-phospho-1-deoxy-D-ribulos-1-ylimino)methylamino]-1-(5-phospho-beta-D-ribosyl)imidazole-4-carboxamide + L-glutamine = D-erythro-1-(imidazol-4-yl)glycerol 3-phosphate + 5-amino-1-(5-phospho-beta-D-ribosyl)imidazole-4-carboxamide + L-glutamate + H(+) [RHEA:24793]
  L-glutamine + H2O = L-glutamate + NH4(+) [RHEA:15889]
Step 6 of 9: imidazoleglycerol-phosphate dehydratase (EC 4.2.1.19). Genes: hisB (C6569_19310, A0A2S0NFV8)
  D-erythro-1-(imidazol-4-yl)glycerol 3-phosphate = 3-(imidazol-4-yl)-2-oxopropyl phosphate + H2O [RHEA:11040]
Step 7 of 9: histidinol-phosphate transaminase (EC 2.6.1.9). Genes: hisC (C6569_20985, A0A2S0NI14)
  L-histidinol phosphate + 2-oxoglutarate = 3-(imidazol-4-yl)-2-oxopropyl phosphate + L-glutamate [RHEA:23744]
Step 9 of 9: histidinol dehydrogenase (EC 1.1.1.23). Genes: hisD (C6569_15285, A0A2S0NDS8)
  L-histidinol + 2 NAD(+) + H2O = L-histidine + 2 NADH + 3 H(+) [RHEA:20641]

Pathway: L-histidine biosynthesis (amino-acid biosynthesis) in Phreatobacter cathodiphilus.
